Pathway: RNA degradation - Acinetobacter tibetensis
KEGG pathway atz03018
Organism: Acinetobacter tibetensis (Prokaryotes > Bacteria > other Gammaproteobacteria > Acinetobacter)
Genes are placed on KEGG's reference pathway by orthology. The organism may not use every step.
Class: Genetic Information Processing > Folding, sorting and degradation

## Genes
  M5E07_14065: RNA pyrophosphohydrolase [K08311; EC 3.6.1.-]
  M5E07_14225: Rne/Rng family ribonuclease [K08300; EC 3.1.26.12]
  rhlB (M5E07_10005): ATP-dependent RNA helicase RhlB [K03732; EC 5.6.2.7]
  eno (M5E07_08910): phosphopyruvate hydratase [K01689; EC 4.2.1.11]
  pnp (M5E07_14460): polyribonucleotide nucleotidyltransferase [K00962; EC 2.7.7.8]
  rnr (M5E07_01940): ribonuclease R [K12573; EC 3.1.13.1]
  rho (M5E07_02905): transcription termination factor Rho [K03628]
  dnaK (M5E07_16165): molecular chaperone DnaK [K04043]
  groL (M5E07_04195): chaperonin GroEL [K04077; EC 5.6.1.7]
  hfq (M5E07_09750): RNA chaperone Hfq [K03666]
  ppk1 (M5E07_00300): polyphosphate kinase 1 [K00937; EC 2.7.4.1]
  ppk1 (M5E07_04970): polyphosphate kinase 1 [K00937; EC 2.7.4.1]
  pcnB (M5E07_02785): polynucleotide adenylyltransferase PcnB [K00970; EC 2.7.7.19]
